One subsystem of EMBL GEMs Brevundimonas abyssalis TAR 001, a genome-scale metabolic model of Brevundimonas abyssalis TAR 001: 3 reactions and 2 genes.
The model file names no subsystems; reactions are grouped by the subsystem or pathway that their identifiers have in BiGG, VMH, KEGG or MetaCyc, so a group may be only a fragment of its pathway.

1. Fatty acid  CoA ligase  hexadecanoate, EC 6.2.1.3
   ATP + CoA + Hexadecanoate (n-C16:0) → AMP + Palmitoyl-CoA (n-C16:0CoA) + Diphosphate  (cytosol)
   Genes: WP_021696836.1 or WP_045319066.1

2. Fatty acid  CoA ligase  hexadecenoate
   ATP + CoA + Hexadecenoate (n-C16:1) → AMP + Hexadecenoyl-CoA (n-C16:1CoA) + Diphosphate  (cytosol)
   Genes: WP_045319066.1

3. Fatty acid  CoA ligase  octadecenoate
   ATP + CoA + Octadecenoate (n-C18:1) → AMP + Octadecenoyl-CoA (n-C18:1CoA) + Diphosphate  (cytosol)
   Genes: WP_045319066.1

Genes: WP_021696836.1, WP_045319066.1

Subsystem: Fatty acid activation